Organism: Leptocoma aspasia. Proteins placed by automatic annotation (unreviewed entries).

Member: carnitine O-palmitoyltransferase (EC 2.3.1.21). Genes: Cpt1a (LEPASP_R02483, A0A7L0VMN4)
  (R)-carnitine + hexadecanoyl-CoA = O-hexadecanoyl-(R)-carnitine + CoA [RHEA:12661]
Member: carnitine O-palmitoyltransferase (EC 2.3.1.21); carnitine O-octanoyltransferase (EC 2.3.1.137). Genes: Cpt2 (LEPASP_R02277, A0A7L0VSF7)
  (R)-carnitine + hexadecanoyl-CoA = O-hexadecanoyl-(R)-carnitine + CoA [RHEA:12661]
  octanoyl-CoA + (R)-carnitine = O-octanoyl-(R)-carnitine + CoA [RHEA:17177]
  4,8-dimethylnonanoyl-CoA + (R)-carnitine = O-4,8-dimethylnonanoyl-(R)-carnitine + CoA [RHEA:44860]
  dodecanoyl-CoA + (R)-carnitine = O-dodecanoyl-R-carnitine + CoA [RHEA:40279]
  (9Z)-tetradecenoyl-CoA + (R)-carnitine = O-(9Z)-tetradecenoyl-(R)-carnitine + CoA [RHEA:44848]
  decanoyl-CoA + (R)-carnitine = O-decanoyl-(R)-carnitine + CoA [RHEA:44828]
  (R)-carnitine + octadecanoyl-CoA = O-octadecanoyl-(R)-carnitine + CoA [RHEA:44840]
  (5Z)-tetradecenoyl-CoA + (R)-carnitine = O-(5Z)-tetradecenoyl-(R)-carnitine + CoA [RHEA:44852]
  (R)-carnitine + (9Z)-octadecenoyl-CoA = O-(9Z)-octadecenoyl-(R)-carnitine + CoA [RHEA:44856]
  tetradecanoyl-CoA + (R)-carnitine = O-tetradecanoyl-(R)-carnitine + CoA [RHEA:44832]
  eicosanoyl-CoA + (R)-carnitine = O-eicosanoyl-(R)-carnitine + CoA [RHEA:44844]
Member: carnitine O-octanoyltransferase (EC 2.3.1.137). Genes: Crot (LEPASP_R14181, A0A7L0VFS2)
  octanoyl-CoA + (R)-carnitine = O-octanoyl-(R)-carnitine + CoA [RHEA:17177]
  4,8-dimethylnonanoyl-CoA + (R)-carnitine = O-4,8-dimethylnonanoyl-(R)-carnitine + CoA [RHEA:44860]
Other members. Genes: Hsd17b4 (LEPASP_R07211, A0A7L0V1J8)

Pathway: fatty acid beta-oxidation (lipid metabolism) in Leptocoma aspasia.
